CDP-diacylglycerol biosynthesis in Geodermatophilus ruber

Class: Phospholipid metabolism. Proteins placed by automatic annotation (unreviewed entries).

Sub-pathway: CDP-diacylglycerol from sn-glycerol 3-phosphate
Step 3 of 3: phosphatidate cytidylyltransferase (EC 2.7.7.41). Genes: SAMN04488085_11953 (A0A1I4KYA2)
  a 1,2-diacyl-sn-glycero-3-phosphate + CTP + H(+) = a CDP-1,2-diacyl-sn-glycerol + diphosphate [RHEA:16229]
